Sulfur metabolism in Acidomonas methanolica NBRC 104435 MB58
Subsystem of EMBL GEMs Acidomonas methanolica NBRC 104435 MB58, a genome-scale metabolic model of Acidomonas methanolica NBRC 104435 MB58. It holds 3 reactions and 3 genes.
The model file names no subsystems; reactions are grouped by the subsystem or pathway that their identifiers have in BiGG, VMH, KEGG or MetaCyc, so a group may be only a fragment of its pathway.

reaction | equation | compartment | EC | gene rule | PMID
Aminoacetaldehyde oxidation | Aminoacetaldehyde + H2O + Nicotinamide adenine dinucleotide -> Glycine + 2 H+ + Nicotinamide adenine dinucleotide - reduced | cytosol | - | WP_042060372.1 | -
Thiosulfate Reductase | 2 Reduced glutathione + Thiosulfate <-> Oxidized glutathione + Hydrogen sulfide + Sulfite | cytosol | 2.8.1.3 | - | -
Sulfite reductase (NADPH2) | 5 H+ + 3 Nicotinamide adenine dinucleotide phosphate - reduced + Sulfite -> 3 H2O + Hydrogen sulfide + 3 Nicotinamide adenine dinucleotide phosphate | cytosol | 1.8.1.2 | WP_042056565.1 and WP_042060922.1 | -

Genes: WP_042060372.1, WP_042056565.1, WP_042060922.1